Secondary metabolism > terpenoids > terpenoid synthesis > mono-/sesquiterpene-/diterpene synthase
Arabidopsis thaliana, MapMan bin assignment (Mercator4 X4, Ensembl Plants 39)

Identifier: 9.1.3.1
Parent bin: Secondary metabolism > terpenoids > terpenoid synthesis

Genes assigned to this bin (31):
AT5G48110, TPS-CIN, TS1, AT3G14540, GA2, TPS10, TPS02, TPS14, AT3G14490, TPS04, AT1G31950, TPS03, AT3G14520, TPS21, AT1G48800, AT4G20210, TPS12, AT3G29110, TPS13, AT3G29410, AT3G25810, AT5G44630, AT3G32030, AT1G48820, AT2G23230,
AT4G20200, AT3G29190, AT1G66020, AT4G20230, AT1G33750, AT1G70080
